Organism: Manihot esculenta
Source: MapMan bin assignment (MapMan store resource 540)

Genes assigned to this bin (2):
- LOC110617723 (small nuclear ribonucleoprotein-associated protein B')
- LOC110600171 (small nuclear ribonucleoprotein-associated protein B-like)

MapMan bin: RNA processing > pre-RNA splicing > U2-type-intron-specific major spliceosome > U1/U2/U4/U5-associated Sm accessory ribonucleoprotein complex > component Sm-B
Identifier: 16.1.1.6.1
Parent bin: RNA processing > pre-RNA splicing > U2-type-intron-specific major spliceosome > U1/U2/U4/U5-associated Sm accessory ribonucleoprotein complex
